Riboflavin biosynthesis in Treponema berlinense

Class: Cofactor biosynthesis. Proteins placed by automatic annotation (unreviewed entries).

Sub-pathway: 2-hydroxy-3-oxobutyl phosphate from D-ribulose 5-phosphate
Step 1 of 1: 3,4-dihydroxy-2-butanone-4-phosphate synthase (EC 4.1.99.12); GTP cyclohydrolase II (EC 3.5.4.25). Genes: ribBA (SAMN02745152_01957, A0A1T4QEM2)
  D-ribulose 5-phosphate = (2S)-2-hydroxy-3-oxobutyl phosphate + formate + H(+) [RHEA:18457]
  GTP + 4 H2O = 2,5-diamino-6-hydroxy-4-(5-phosphoribosylamino)-pyrimidine + formate + 2 phosphate + 3 H(+) [RHEA:23704]

Sub-pathway: 5-amino-6-(D-ribitylamino)uracil from GTP
Step 2 of 4: diaminohydroxyphosphoribosylaminopyrimidine deaminase (EC 3.5.4.26); 5-amino-6-(5-phosphoribosylamino)uracil reductase (EC 1.1.1.193). Genes: SAMN02745152_01959 (A0A1T4QF11)
  2,5-diamino-6-hydroxy-4-(5-phosphoribosylamino)-pyrimidine + H2O + H(+) = 5-amino-6-(5-phospho-D-ribosylamino)uracil + NH4(+) [RHEA:21868]
  5-amino-6-(5-phospho-D-ribitylamino)uracil + NADP(+) = 5-amino-6-(5-phospho-D-ribosylamino)uracil + NADPH + H(+) [RHEA:17845]

Sub-pathway: riboflavin from 2-hydroxy-3-oxobutyl phosphate and 5-amino-6-(D-ribitylamino)uracil
Step 1 of 2: 6,7-dimethyl-8-ribityllumazine synthase (EC 2.5.1.78). Genes: ribH (SAMN02745152_01956, A0A1T4QES0)
  (2S)-2-hydroxy-3-oxobutyl phosphate + 5-amino-6-(D-ribitylamino)uracil = 6,7-dimethyl-8-(1-D-ribityl)lumazine + phosphate + 2 H2O + H(+) [RHEA:26152]
